L-proline biosynthesis in Acetilactobacillus jinshanensis

Class: Amino-acid biosynthesis. Proteins placed by automatic annotation (unreviewed entries).

Sub-pathway: L-proline from L-glutamate 5-semialdehyde
Step 1 of 1: pyrroline-5-carboxylate reductase (EC 1.5.1.2). Genes: proC (ELX58_04975, A0A4P6ZL33)
  L-proline + NAD(+) = (S)-1-pyrroline-5-carboxylate + NADH + 2 H(+) [RHEA:14105]
  L-proline + NADP(+) = (S)-1-pyrroline-5-carboxylate + NADPH + 2 H(+) [RHEA:14109]
